Glycolysis in Cryptosporidium parvum

Class: Carbohydrate degradation. Proteins placed by automatic annotation (unreviewed entries).

Sub-pathway: pyruvate from D-glyceraldehyde 3-phosphate
Step 1 of 5: glyceraldehyde-3-phosphate dehydrogenase (phosphorylating) (EC 1.2.1.12); glyceraldehyde-3-phosphate dehydrogenase (NAD(P)(+)) (phosphorylating) (EC 1.2.1.59). Genes: cgd6_3790 (1MB.519, Q7YYQ9)
  D-glyceraldehyde 3-phosphate + phosphate + NAD(+) = (2R)-3-phospho-glyceroyl phosphate + NADH + H(+) [RHEA:10300]

Not placed at a step:
Other members. Genes: cgd5_1960 (F0X3K6)
